Organism: Obba rivulosa. Proteins placed by automatic annotation (unreviewed entries).

Sub-pathway: 4-aminobenzoate from chorismate
Step 1 of 2: aminodeoxychorismate synthase (EC 2.6.1.85). Genes: OBBRIDRAFT_769139 (A0A8E2J546)
  chorismate + L-glutamine = 4-amino-4-deoxychorismate + L-glutamate [RHEA:11672]

Sub-pathway: 7,8-dihydrofolate from 2-amino-4-hydroxy-6-hydroxymethyl-7,8-dihydropteridine diphosphate and 4-aminobenzoate
Step 1 of 2: dihydropteroate synthase (EC 2.5.1.15); 2-amino-4-hydroxy-6-hydroxymethyldihydropteridine diphosphokinase (EC 2.7.6.3). Genes: OBBRIDRAFT_789107 (A0A8E2DS06)
  (7,8-dihydropterin-6-yl)methyl diphosphate + 4-aminobenzoate = 7,8-dihydropteroate + diphosphate [RHEA:19949]
  6-hydroxymethyl-7,8-dihydropterin + ATP = (7,8-dihydropterin-6-yl)methyl diphosphate + AMP + H(+) [RHEA:11412]

Not placed at a step:
Other members. Genes: OBBRIDRAFT_766203 (A0A8E2J6R4)

Pathway: tetrahydrofolate biosynthesis (cofactor biosynthesis) in Obba rivulosa.
